Organism: Arabidopsis thaliana
Source: MapMan bin assignment (PLAZA 5.0)

Genes assigned to this bin (1):
- CHUP1 (Hydroxyproline-rich glycoprotein family protein)

MapMan bin: Cytoskeleton organisation > plastid movement > motility factor (CHUP)
Identifier: 20.5.1
Parent bin: Cytoskeleton organisation > plastid movement
